Organism: Zavarzinia compransoris. Proteins placed by automatic annotation (unreviewed entries).

Sub-pathway: cob(II)yrinate a,c-diamide from sirohydrochlorin (anaerobic route)
Step 6 of 10: cobalt-precorrin-5B (C(1))-methyltransferase (EC 2.1.1.195). Genes: cbiD (DKG75_14130, A0A317E0F0)
  Co-precorrin-5B + S-adenosyl-L-methionine = Co-precorrin-6A + S-adenosyl-L-homocysteine [RHEA:26285]
Step 10 of 10: cobyrinate a,c-diamide synthase (glutamine-hydrolyzing) (EC 6.3.5.11). Genes: cbiA (DKG75_14125, A0A317E3F8)
  cob(II)yrinate + 2 L-glutamine + 2 ATP + 2 H2O = cob(II)yrinate a,c diamide + 2 L-glutamate + 2 ADP + 2 phosphate + 2 H(+) [RHEA:26289]

Sub-pathway: adenosylcobalamin from cob(II)yrinate a,c-diamide
Step 2 of 7: corrinoid adenosyltransferase (EC 2.5.1.17). Genes: cobO (DKG75_14190, A0A317DY20)
  2 cob(II)yrinate a,c diamide + reduced [electron-transfer flavoprotein] + 2 ATP = 2 adenosylcob(III)yrinate a,c-diamide + 2 triphosphate + oxidized [electron-transfer flavoprotein] + 3 H(+) [RHEA:11528]
  2 cob(II)alamin + reduced [electron-transfer flavoprotein] + 2 ATP = 2 adenosylcob(III)alamin + 2 triphosphate + oxidized [electron-transfer flavoprotein] + 3 H(+) [RHEA:28671]
Step 2 of 7: corrinoid adenosyltransferase (EC 2.5.1.17). Genes: DKG75_07665 (A0A317E5H5)
  2 cob(II)alamin + reduced [electron-transfer flavoprotein] + 2 ATP = 2 adenosylcob(III)alamin + 2 triphosphate + oxidized [electron-transfer flavoprotein] + 3 H(+) [RHEA:28671]
  2 cob(II)yrinate a,c diamide + reduced [electron-transfer flavoprotein] + 2 ATP = 2 adenosylcob(III)yrinate a,c-diamide + 2 triphosphate + oxidized [electron-transfer flavoprotein] + 3 H(+) [RHEA:11528]
Step 5 of 7: adenosylcobinamide-phosphate guanylyltransferase (EC 2.7.7.62); adenosylcobinamide kinase (EC 2.7.1.156). Genes: DKG75_05710 (A0A317EFG7)
  adenosylcob(III)inamide phosphate + GTP + H(+) = adenosylcob(III)inamide-GDP + diphosphate [RHEA:22712]
  adenosylcob(III)inamide + ATP = adenosylcob(III)inamide phosphate + ADP + H(+) [RHEA:15769]
  adenosylcob(III)inamide + GTP = adenosylcob(III)inamide phosphate + GDP + H(+) [RHEA:15765]
Step 7 of 7: adenosylcobinamide-GDP ribazoletransferase (EC 2.7.8.26). Genes: cobS (DKG75_17240, A0A317DXQ8)
  alpha-ribazole + adenosylcob(III)inamide-GDP = adenosylcob(III)alamin + GMP + H(+) [RHEA:16049]
  alpha-ribazole 5'-phosphate + adenosylcob(III)inamide-GDP = adenosylcob(III)alamin 5'-phosphate + GMP + H(+) [RHEA:23560]

Not placed at a step:
Member: threonine-phosphate decarboxylase (EC 4.1.1.81). Genes: DKG75_14220 (A0A317E2M0)
  O-phospho-L-threonine + H(+) = (R)-1-aminopropan-2-yl phosphate + CO2 [RHEA:11492]
Other members. Genes: cobM (DKG75_14135, A0A317DY05), DKG75_14145 (A0A317DY76), cobJ (DKG75_14155, A0A317DYT0), DKG75_14160 (A0A317DYX3), cobD (DKG75_14215, A0A317DYY1), DKG75_14150 (A0A317E0I4), cobQ (DKG75_14195, A0A317E0X6), DKG75_14165 (A0A317E2L7)

Pathway: adenosylcobalamin biosynthesis (cofactor biosynthesis) in Zavarzinia compransoris.
